Organism: Solanum tuberosum
Source: MapMan bin assignment (Mercator4 v7, UniTato)

2 (2):
Soltu.DM.02G021370, Soltu.DM.07G021150

Plastidial regulatory protein *(EX1) (2):
Soltu.DM.01G045270, Soltu.DM.06G026560

Protein lysine N-methyltransferase *(SAFE1) (1):
Soltu.DM.02G010750

Regulatory protein *(MBS1/2) (1):
Soltu.DM.04G021150

MapMan bin: Redox homeostasis > reactive oxygen-induced signalling > singlet oxygen-induced signalling
Identifier: 9.6.4
Parent bin: Redox homeostasis > reactive oxygen-induced signalling
Child terms with annotated genes: 9 > 6 > 4 > 2 (2); Redox homeostasis > reactive oxygen-induced signalling > singlet oxygen-induced signalling > plastidial regulatory protein *(EX1) (2); Redox homeostasis > reactive oxygen-induced signalling > singlet oxygen-induced signalling > protein lysine N-methyltransferase *(SAFE1) (1); Redox homeostasis > reactive oxygen-induced signalling > singlet oxygen-induced signalling > regulatory protein *(MBS1/2) (1)
